Molybdopterin biosynthesis in Vibrio marinisediminis

Class: Cofactor biosynthesis. Proteins placed by automatic annotation (unreviewed entries).

Member: molybdopterin synthase (EC 2.8.1.12). Genes: moaE (H2O73_06535, A0A7W2FPR9)
  2 [molybdopterin-synthase sulfur-carrier protein]-C-terminal-Gly-aminoethanethioate + cyclic pyranopterin phosphate + H2O = molybdopterin + 2 [molybdopterin-synthase sulfur-carrier protein]-C-terminal Gly-Gly + 2 H(+) [RHEA:26333]
Member: molybdopterin molybdotransferase (EC 2.10.1.1). Genes: H2O73_14210 (A0A7W2FSL3), H2O73_21650 (A0A7W2FVF1), moeA (H2O73_18865, A0A7W2IVV6)
  adenylyl-molybdopterin + molybdate = Mo-molybdopterin + AMP + H(+) [RHEA:35047]
Member: GTP 3',8-cyclase (EC 4.1.99.22). Genes: moaA (H2O73_06555, A0A7W2ISX8)
  GTP + AH2 + S-adenosyl-L-methionine = (8S)-3',8-cyclo-7,8-dihydroguanosine 5'-triphosphate + 5'-deoxyadenosine + L-methionine + A + H(+) [RHEA:49576]
Member: cyclic pyranopterin monophosphate synthase (EC 4.6.1.17). Genes: moaC (H2O73_06545, A0A7W2FPY5)
  (8S)-3',8-cyclo-7,8-dihydroguanosine 5'-triphosphate = cyclic pyranopterin phosphate + diphosphate [RHEA:49580]
Other members. Genes: moaD (H2O73_06540, A0A7W2FPQ2), moaB (H2O73_06550, A0A7W2FPT8)
